EMBL GEMs Chloracidobacterium thermophilum B: Pyrimidine metabolism
Organism: Chloracidobacterium thermophilum B
4 reactions and 4 genes.
The model file names no subsystems; reactions are grouped by the subsystem or pathway that their identifiers have in BiGG, VMH, KEGG or MetaCyc, so a group may be only a fragment of its pathway.

- CTP + H+ + H2O -> Ammonium + UTP in the cytosol. DCTP deaminase (EC 3.5.4.13), encoded by WP_014100049.1.
- H2O + UTP -> H+ + Phosphate + UDP in the cytosol. Nucleoside-triphosphatase (UTP) (EC 3.6.1.5), encoded by WP_014099801.1.
- H+ + IDP + Phosphoenolpyruvate -> ITP + Pyruvate in the cytosol. Pyruvate kinase(5) (EC 2.7.1.40), encoded by WP_014099872.1.
- Cytosine + Alpha-D-Ribose 1-phosphate -> Cytidine + Phosphate in the cytosol. Pyrimidine-nucleoside phosphorylase (cytosine) (EC 2.4.2.2), encoded by WP_014099566.1.

Genes: WP_014100049.1, WP_014099801.1, WP_014099872.1, WP_014099566.1